Naphthalene degradation - Bombella sp. ESL0368
KEGG pathway bob00626
Organism: Bombella sp. ESL0368 (Prokaryotes > Bacteria > Alphaproteobacteria > Bombella)
Projected from a reference pathway through KEGG orthologs, so not all of it need apply to this organism.
Class: Metabolism > Xenobiotics biodegradation and metabolism

## Reactions
1-Hydroxymethylnaphthalene => 1-Naphthaldehyde. 1-Hydroxymethylnaphthalene + NAD+ <=> 1-Naphthaldehyde + NADH + H+ (R06917, EC 1.1.1.1). Catalysed by S-(hydroxymethyl)glutathione dehydrogenase / alcohol dehydrogenase: GN304_04855.
(2-Naphthyl)methanol => 2-Naphthaldehyde. (2-Naphthyl)methanol + NAD+ <=> 2-Naphthaldehyde + NADH + H+ (R06927, EC 1.1.1.1). Catalysed by S-(hydroxymethyl)glutathione dehydrogenase / alcohol dehydrogenase: GN304_04855.
